Chlorella Ohadii GEM (fayazsoleymani/c_ohadii_GEM): Thiamine metabolism
Organism: Chlorella ohadii
4 reactions.
The model file names no subsystems; reactions are grouped by the subsystem or pathway that their identifiers have in BiGG, VMH, KEGG or MetaCyc, so a group may be only a fragment of its pathway.

1. 2-methyl-4-amino-5-hydroxymethylpyrimidine-diphosphate:2-(2-carboxy-4-methylthiazol-5-yl)ethyl phosphate 2-methyl-4-aminopyrimidine-5-methenyltransferase
   4.88303e-05 prot_KAI7844456.1 + pmet_R10712 →  (0)

2. 2-methyl-4-amino-5-hydroxymethylpyrimidine-diphosphate:2-(2-carboxy-4-methylthiazol-5-yl)ethyl phosphate 2-methyl-4-aminopyrimidine-5-methenyltransferase
   5.80273e-05 prot_KAI7844455.1 + pmet_R10712 →  (0)

3. 2-methyl-4-amino-5-hydroxymethylpyrimidine-diphosphate:2-(2-carboxy-4-methylthiazol-5-yl)ethyl phosphate 2-methyl-4-aminopyrimidine-5-methenyltransferase
   1.88356e-05 prot_KAI7844456.1 [0] + pmet_R10712 [boundary] →

4. 2-methyl-4-amino-5-hydroxymethylpyrimidine-diphosphate:2-(2-carboxy-4-methylthiazol-5-yl)ethyl phosphate 2-methyl-4-aminopyrimidine-5-methenyltransferase
   1.92877e-05 prot_KAI7844455.1 [0] + pmet_R10712 [boundary] →